Pathway: Carbon fixation in photosynthetic organisms - Xylophilus rhododendri
KEGG pathway xyk00710
Organism: Xylophilus rhododendri (Prokaryotes > Bacteria > Betaproteobacteria > Xylophilus)
Derived from the reference map by orthology, which does not show that the pathway is active here.
Class: Metabolism > Energy metabolism

[CAM (Crassulacean acid metabolism), dark (module M00168, complete in this genome)]
1. Phosphoenolpyruvate + CO2 => Oxaloacetate. Orthophosphate + Oxaloacetate <=> H2O + Phosphoenolpyruvate + CO2 (R00345, EC 4.1.1.31). Catalysed by phosphoenolpyruvate carboxylase: GT347_20475.
2. Oxaloacetate => (S)-Malate. (S)-Malate + NAD+ <=> Oxaloacetate + NADH + H+ (R00342, EC 1.1.1.37). Catalysed by malate dehydrogenase: GT347_23410.

[Reductive pentose phosphate cycle (Calvin cycle) (module M00165, partly present)]
1. CO2 + D-Ribulose 1,5-bisphosphate => 3-Phospho-D-glycerate. Reaction R00024. No gene is listed for this step.
2. 3-Phospho-D-glycerate => 3-Phospho-D-glyceroyl phosphate. ATP + 3-Phospho-D-glycerate <=> ADP + 3-Phospho-D-glyceroyl phosphate (R01512, EC 2.7.2.3). Catalysed by phosphoglycerate kinase: pgk (GT347_12435).
3. 3-Phospho-D-glyceroyl phosphate => D-Glyceraldehyde 3-phosphate. D-Glyceraldehyde 3-phosphate + Orthophosphate + NAD+ <=> 3-Phospho-D-glyceroyl phosphate + NADH + H+ (R01061, EC 1.2.1.12). Catalysed by glyceraldehyde 3-phosphate dehydrogenase (phosphorylating): gap (GT347_12830).
4. D-Glyceraldehyde 3-phosphate <=> Glycerone phosphate (R01015, EC 5.3.1.1). Catalysed by triosephosphate isomerase (TIM): GT347_26170.
5. D-Glyceraldehyde 3-phosphate + Glycerone phosphate => D-Fructose 1,6-bisphosphate. D-Fructose 1,6-bisphosphate <=> Glycerone phosphate + D-Glyceraldehyde 3-phosphate (R01068, EC 4.1.2.13). Catalysed by fructose-bisphosphate aldolase, class II: GT347_13625.
6. D-Fructose 1,6-bisphosphate => D-Fructose 6-phosphate. D-Fructose 1,6-bisphosphate + H2O <=> D-Fructose 6-phosphate + Orthophosphate (R00762, EC 3.1.3.11). Catalysed by fructose-1,6-bisphosphatase I: GT347_04965.
7. D-Fructose 6-phosphate + D-Glyceraldehyde 3-phosphate <=> D-Erythrose 4-phosphate + D-Xylulose 5-phosphate (R01067, EC 2.2.1.1). Catalysed by transketolase: tkt (GT347_12835), GT347_20555, GT347_20560.
8. D-Erythrose 4-phosphate + Glycerone phosphate => Sedoheptulose 1,7-bisphosphate. Sedoheptulose 1,7-bisphosphate <=> Glycerone phosphate + D-Erythrose 4-phosphate (R01829, EC 4.1.2.13). Catalysed by fructose-bisphosphate aldolase, class II: GT347_13625.
9. From the product of step 7: D-Erythrose 4-phosphate + D-Fructose 6-phosphate => Sedoheptulose 7-phosphate + D-Glyceraldehyde 3-phosphate. Sedoheptulose 7-phosphate + D-Glyceraldehyde 3-phosphate <=> D-Erythrose 4-phosphate + D-Fructose 6-phosphate (R08575, EC 2.2.1.2). Catalysed by transaldolase: tal (GT347_09785).
10. From the product of step 8: Sedoheptulose 1,7-bisphosphate => Sedoheptulose 7-phosphate. Reaction R01845. No gene is listed for this step.
11. Sedoheptulose 7-phosphate + D-Glyceraldehyde 3-phosphate <=> D-Ribose 5-phosphate + D-Xylulose 5-phosphate (R01641, EC 2.2.1.1). Catalysed by transketolase: tkt, GT347_20555, GT347_20560.
12. D-Ribose 5-phosphate <=> D-Ribulose 5-phosphate (R01056, EC 5.3.1.6). Catalysed by ribose 5-phosphate isomerase A: rpiA (GT347_03810).
13. From the product of step 11: D-Xylulose 5-phosphate => D-Ribulose 5-phosphate. D-Ribulose 5-phosphate <=> D-Xylulose 5-phosphate (R01529, EC 5.1.3.1). Catalysed by ribulose-phosphate 3-epimerase: GT347_11950.
14. D-Ribulose 5-phosphate => D-Ribulose 1,5-bisphosphate. Reaction R01523. No gene is listed for this step.

[Further reactions]
* (S)-Malate <=> Pyruvate + CO2. (S)-Malate + NADP+ <=> Pyruvate + CO2 + NADPH + H+ (R00216, EC 1.1.1.40). Catalysed by malate dehydrogenase (oxaloacetate-decarboxylating)(NADP+): GT347_12880, GT347_18905.

[Modules complete in this genome]
* CAM (Crassulacean acid metabolism), dark (M00168)
